Organism: Sphaerotilus hippei. Proteins placed by automatic annotation (unreviewed entries).

Member: tRNA (guanine(46)-N(7))-methyltransferase (EC 2.1.1.33). Genes: trmB (C7444_110118, A0A318GZ46)
  guanosine(46) in tRNA + S-adenosyl-L-methionine = N(7)-methylguanosine(46) in tRNA + S-adenosyl-L-homocysteine [RHEA:42708]

Pathway: N(7)-methylguanine-tRNA biosynthesis (trna modification) in Sphaerotilus hippei.
